Porphyrin and chlorophyll metabolism in Actinotignum sanguinis
Subsystem of 1445614.3 (emmamglass/ProbioticsAndWomensHealth), a genome-scale metabolic model of Actinotignum sanguinis. It holds 11 reactions and 13 genes.
The model file names no subsystems; reactions are grouped by the subsystem or pathway that their identifiers have in BiGG, VMH, KEGG or MetaCyc, so a group may be only a fragment of its pathway.
Gene identifiers with a prefix, such as toy:FO059_10500, appear to be sequence matches in KEGG and can belong to other species.

1. Uroporphyrinogen Methyltransferase (rxn35413_c), EC 2.1.1.107
   2 S-Adenosyl-L-methionine + UroporphyrinogenIII <=> 2 S-Adenosyl-homocysteine + H+ + Precorrin 2  (cytosol)
   Genes: toy:FO059_10500

2. S-Adenosyl-L-Methionine:Cobalt-Precorrin-5B (C1)-Methyltransferase (rxn07587_c), EC 2.1.1.195
   Cobalt-precorrin 5B + S-Adenosyl-L-methionine <=> Cobalt-precorrin 6 + S-Adenosyl-homocysteine + H+  (cytosol)
   Genes: fpr:FP2_02770 or fpra:CG447_11805 or pth:PTH_0951 or fpa:FPR_29210

3. Precorrin 5 <=> Precorrin 6X (rxn03534_c), EC 2.1.1.152
   Precorrin 5 + H2O + S-Adenosyl-L-methionine <=> Precorrin 6A + S-Adenosyl-homocysteine + Acetate + 2 H+  (cytosol)
   Genes: ica:Intca_0163

4. S-Adenosyl-L-methionine:uroporphyrin-III C-methyltransferase (rxn02774_c), EC 1.3.1.76
   Precorrin 2 + NAD <=> Sirohydrochlorin + NADH + 2 H+  (cytosol)
   Genes: toy:FO059_10500

5. Sirohydrochlorin Ferrochelatase (rxn28987_c), EC 4.99.1.4
   Fe2+ + Sirohydrochlorin <=> Siroheme + 2 H+  (cytosol)
   Genes: toy:FO059_10500

6. Anaerobic Cobalt Chelatase (rxn37661_c), EC 4.99.1.3
   Co2+ + Sirohydrochlorin <=> Cobalt-precorrin 2 + 2 H+  (cytosol)
   Genes: kal:KALB_1452

7. FCLT (rxn30378_c), EC 4.99.1.1
   Protoporphyrin + Fe2+ <=> Heme + 2 H+  (cytosol)
   Genes: acij:JS278_00702 or asg:FB03_00145

8. (S)-4-Amino-5-oxopentanoate 4,5-aminomutase (rxn38136_c), EC 5.4.3.8
   L-Glutamate1-semialdehyde <=> 5-Aminolevulinate  (cytosol)
   Genes: ckp:ckrop_1905

9. Coproporphyrinogen-Iii:S-Adenosyl-L-Methionine Oxidoreductase(Decarboxylating) (rxn32318_c), EC 1.3.98.3, 1.3.99.22
   CoproporphyrinogenIII + 2 S-Adenosyl-L-methionine <=> ProtoporphyrinogenIX + 2 5'-Deoxyadenosine + 2 CO2 + 2 L-Methionine  (cytosol)
   Genes: psub:Pelsub_P1995

10. Magnesium-protoporphyrin IX chelatase (rxn38539_c), EC 6.6.1.1
   Mg + H2O + ATP + Protoporphyrin <=> Mg-protoporphyrin IX + ADP + Phosphate + 3 H+  (cytosol)
   Genes: pns:A9D12_01245

11. CobT (rxn38087_c), EC 2.4.2.21
   Dimethylbenzimidazole + Nicotinate ribonucleotide <=> alpha-Ribazole 5'-phosphate + H+ + Niacin  (cytosol)
   Genes: bpsa:BBU_1201